Porphyrin metabolism - Alkalimarinus sediminis
KEGG pathway asem00860
Organism: Alkalimarinus sediminis (Prokaryotes > Bacteria > other Gammaproteobacteria > Alkalimarinus)
Derived from the reference map by orthology, which does not show that the pathway is active here.
Class: Metabolism > Metabolism of cofactors and vitamins

Porphyrins are a group of chemical compounds with the backbone ring structure consisting of four linked pyrrole units. Metal complexes of porphyrins, as well as those of corrinoids with the one-carbon shorter ring structure, play important biological roles. They include iron-containing heme, magnesium-containing chlorophyll, nickel-containing coenzyme F430 and cobalt-containing cobamide (such as vitamin B12 coenzyme) as shown in this map.

## Cobalamin biosynthesis, cobyrinate a,c-diamide => cobalamin (module M00122, complete in this genome)
(1) Cob(II)yrinate a,c diamide => Adenosyl cobyrinate a,c diamide. 2 ATP + 2 Cob(II)yrinate a,c diamide + [Reduced NADPH---hemoprotein reductase] <=> 2 Triphosphate + 2 Adenosyl cobyrinate a,c diamide + [Oxidized NADPH---hemoprotein reductase] (R12184, EC 2.5.1.17). Catalysed by cob(I)alamin adenosyltransferase: cobO (NNL22_02515), cobO (NNL22_18475).
(2) Adenosyl cobyrinate a,c diamide => Adenosyl cobyrinate hexaamide. Adenosyl cobyrinate a,c diamide + 4 L-Glutamine + 4 ATP + 4 H2O <=> Adenosyl cobyrinate hexaamide + 4 L-Glutamate + 4 Orthophosphate + 4 ADP (R05225, EC 6.3.5.10). Catalysed by adenosylcobyric acid synthase: NNL22_02525.
(3) Adenosyl cobyrinate hexaamide => Adenosyl cobinamide. ATP + Adenosyl cobyrinate hexaamide + (R)-1-Aminopropan-2-ol <=> ADP + Orthophosphate + Adenosyl cobinamide (R07302, EC 6.3.1.10). Catalysed by cobalamin biosynthesis protein CobC: cobD (NNL22_18185); adenosylcobinamide-phosphate synthase: cbiB (NNL22_18180).
(4) Adenosyl cobinamide => Adenosyl cobinamide phosphate. Adenosyl cobinamide + ATP <=> Adenosyl cobinamide phosphate + ADP (R05221, EC 2.7.1.156). Catalysed by adenosylcobinamide kinase / adenosylcobinamide-phosphate guanylyltransferase: cobU (NNL22_01255). Alternatively: Adenosyl cobinamide + GTP <=> Adenosyl cobinamide phosphate + GDP (R06558, EC 2.7.1.156). Catalysed by adenosylcobinamide kinase / adenosylcobinamide-phosphate guanylyltransferase: cobU.
- Alternative to steps 3-4: Adenosyl cobyrinate hexaamide => Adenosyl cobinamide phosphate. Adenosyl cobyrinate hexaamide + D-1-Aminopropan-2-ol O-phosphate + ATP <=> Adenosyl cobinamide phosphate + ADP + Orthophosphate (R06529, EC 6.3.1.10). Catalysed by cobalamin biosynthesis protein CobC: cobD; adenosylcobinamide-phosphate synthase: cbiB.
(5) Adenosyl cobinamide phosphate => Adenosine-GDP-cobinamide. Adenosyl cobinamide phosphate + GTP <=> Adenosine-GDP-cobinamide + Diphosphate (R05222, EC 2.7.7.62). Catalysed by adenosylcobinamide kinase / adenosylcobinamide-phosphate guanylyltransferase: cobU.
(6) New starting compound: Dimethylbenzimidazole => N1-(5-Phospho-alpha-D-ribosyl)-5,6-dimethylbenzimidazole. Nicotinate D-ribonucleotide + Dimethylbenzimidazole <=> Nicotinate + N1-(5-Phospho-alpha-D-ribosyl)-5,6-dimethylbenzimidazole + H+ (R04148, EC 2.4.2.21). Catalysed by nicotinate-nucleotide--dimethylbenzimidazole phosphoribosyltransferase: cobT (NNL22_01260).
(7) N1-(5-Phospho-alpha-D-ribosyl)-5,6-dimethylbenzimidazole => alpha-Ribazole. N1-(5-Phospho-alpha-D-ribosyl)-5,6-dimethylbenzimidazole + H2O <=> alpha-Ribazole + Orthophosphate (R04594, EC 3.1.3.73). Catalysed by alpha-ribazole phosphatase: NNL22_01265.
(8) Adenosine-GDP-cobinamide + alpha-Ribazole => Cobamide coenzyme. Cobamide coenzyme + GMP <=> Adenosine-GDP-cobinamide + alpha-Ribazole (R05223, EC 2.7.8.26). Catalysed by adenosylcobinamide-GDP ribazoletransferase: NNL22_15150.

## Heme biosynthesis, plants and bacteria, glutamate => heme (module M00121, partly present)
(1) L-Glutamate => L-Glutamyl-tRNA(Glu). tRNA(Glu) + L-Glutamate + ATP <=> L-Glutamyl-tRNA(Glu) + Diphosphate + AMP (R05578, EC 6.1.1.17). Catalysed by glutamyl-tRNA synthetase: gltX (NNL22_07970).
(2) L-Glutamyl-tRNA(Glu) => (S)-4-Amino-5-oxopentanoate. L-Glutamyl-tRNA(Glu) + NADPH + H+ <=> (S)-4-Amino-5-oxopentanoate + tRNA(Glu) + NADP+ (R04109, EC 1.2.1.70). Catalysed by glutamyl-tRNA reductase: hemA (NNL22_14020).
(3) (S)-4-Amino-5-oxopentanoate => 5-Aminolevulinate. 5-Aminolevulinate <=> (S)-4-Amino-5-oxopentanoate (R02272, EC 5.4.3.8). Catalysed by glutamate-1-semialdehyde 2,1-aminomutase: hemL (NNL22_01810), NNL22_11285.
(4) 5-Aminolevulinate => Porphobilinogen. 2 5-Aminolevulinate <=> Porphobilinogen + 2 H2O (R00036, EC 4.2.1.24). Catalysed by porphobilinogen synthase: hemB (NNL22_13040).
(5) Porphobilinogen => Hydroxymethylbilane. 4 Porphobilinogen + H2O <=> Hydroxymethylbilane + 4 Ammonia (R00084, EC 2.5.1.61). Catalysed by hydroxymethylbilane synthase: hemC (NNL22_17080).
(6) Hydroxymethylbilane => Uroporphyrinogen III. Reaction R03165. No gene is listed for this step.
(7) Uroporphyrinogen III => Coproporphyrinogen III. Uroporphyrinogen III <=> Coproporphyrinogen III + 4 CO2 (R03197, EC 4.1.1.37). Catalysed by uroporphyrinogen decarboxylase: hemE (NNL22_12910).
(8) Coproporphyrinogen III => Protoporphyrinogen IX. Coproporphyrinogen III + Oxygen <=> Protoporphyrinogen IX + 2 CO2 + 2 H2O (R03220, EC 1.3.3.3). Catalysed by coproporphyrinogen III oxidase: hemF (NNL22_00145). Alternatively: Coproporphyrinogen III + 2 S-Adenosyl-L-methionine <=> Protoporphyrinogen IX + 2 CO2 + 2 L-Methionine + 2 5'-Deoxyadenosine (R06895, EC 1.3.98.3). Catalysed by oxygen-independent coproporphyrinogen III oxidase: hemN (NNL22_07565).
(9) Protoporphyrinogen IX => Protoporphyrin. Protoporphyrinogen IX + 3 Acceptor <=> Protoporphyrin + 3 Reduced acceptor (R12605, EC 1.3.99.-). Catalysed by protoporphyrinogen IX oxidase: hemJ (NNL22_01825).
(10) Protoporphyrin => Heme. Protoporphyrin + Fe2+ <=> Heme + 2 H+ (R00310, EC 4.98.1.1). Catalysed by protoporphyrin/coproporphyrin ferrochelatase: hemH (NNL22_03530).

## Siroheme biosynthesis, glutamyl-tRNA => siroheme (module M00846, partly present)
(1) L-Glutamyl-tRNA(Glu) => (S)-4-Amino-5-oxopentanoate. Reaction R04109 (hemA), as in step 2 of module M00121.
(2) (S)-4-Amino-5-oxopentanoate => 5-Aminolevulinate. Reaction R02272 (hemL, NNL22_11285), as in step 3 of module M00121.
(3) 5-Aminolevulinate => Porphobilinogen. Reaction R00036 (hemB), as in step 4 of module M00121.
(4) Porphobilinogen => Hydroxymethylbilane. Reaction R00084 (hemC), as in step 5 of module M00121.
(5) Hydroxymethylbilane => Uroporphyrinogen III. Reaction R03165. No gene is listed for this step.
(6) Uroporphyrinogen III => Precorrin 2. 2 S-Adenosyl-L-methionine + Uroporphyrinogen III <=> 2 S-Adenosyl-L-homocysteine + Precorrin 2 (R03194, EC 2.1.1.107). Catalysed by uroporphyrin-III C-methyltransferase / precorrin-2 dehydrogenase / sirohydrochlorin ferrochelatase: cobA (NNL22_03885), cysG (NNL22_05665).
(7) Precorrin 2 => Sirohydrochlorin. Precorrin 2 + NAD+ <=> Sirohydrochlorin + NADH + H+ (R03947, EC 1.3.1.76). Catalysed by uroporphyrin-III C-methyltransferase / precorrin-2 dehydrogenase / sirohydrochlorin ferrochelatase: cobA, cysG.
(8) Sirohydrochlorin => Siroheme. Siroheme + 2 H+ <=> Fe2+ + Sirohydrochlorin (R02864, EC 4.99.1.4). Catalysed by uroporphyrin-III C-methyltransferase / precorrin-2 dehydrogenase / sirohydrochlorin ferrochelatase: cobA, cysG.

## Further reactions
- Cobalt-precorrin 4 => Cobalt-precorrin 5A. Cobalt-precorrin 4 + S-Adenosyl-L-methionine <=> Cobalt-precorrin 5A + S-Adenosyl-L-homocysteine (R05810, EC 2.1.1.271). Catalysed by precorrin-4/cobalt-precorrin-4 C11-methyltransferase: cobM (NNL22_18540).
- Cobalt-precorrin 5B => Cobalt-precorrin 6. Cobalt-precorrin 5B + S-Adenosyl-L-methionine <=> Cobalt-precorrin 6 + S-Adenosyl-L-homocysteine (R07773, EC 2.1.1.195). Catalysed by cobalt-precorrin-5B (C1)-methyltransferase: NNL22_18495.
- Cobalt-precorrin 8 <=> Cobyrinate (R05814, EC 5.4.99.60). Catalysed by precorrin-8X/cobalt-precorrin-8 methylmutase: NNL22_18505, NNL22_18510.
- Cobyrinate => Cob(II)yrinate a,c diamide. Cobyrinate + 2 L-Glutamine + 2 ATP + 2 H2O <=> Cob(II)yrinate a,c diamide + 2 L-Glutamate + 2 ADP + 2 Orthophosphate (R05815, EC 6.3.5.11). Catalysed by cobyrinic acid a,c-diamide synthase: NNL22_18480, NNL22_18485.
- Precorrin 4 => Precorrin 5. S-Adenosyl-L-methionine + Precorrin 4 <=> S-Adenosyl-L-homocysteine + Precorrin 5 (R05181, EC 2.1.1.133). Catalysed by precorrin-4/cobalt-precorrin-4 C11-methyltransferase: cobM.
- Precorrin 8X <=> Hydrogenobyrinate (R05177, EC 5.4.99.61). Catalysed by precorrin-8X/cobalt-precorrin-8 methylmutase: NNL22_18505, NNL22_18510.
- Hydrogenobyrinate => Hydrogenobyrinate a,c diamide. Hydrogenobyrinate + 2 L-Glutamine + 2 ATP + 2 H2O <=> Hydrogenobyrinate a,c diamide + 2 Orthophosphate + 2 L-Glutamate + 2 ADP (R05224, EC 6.3.5.9). Catalysed by cobyrinic acid a,c-diamide synthase: NNL22_18480, NNL22_18485.
- Hydrogenobyrinate a,c diamide => Cob(II)yrinate a,c diamide. Hydrogenobyrinate a,c diamide + Cobalt ion + ATP + H2O <=> Cob(II)yrinate a,c diamide + Orthophosphate + ADP + H+ (R05227, EC 6.6.1.2). Catalysed by cobaltochelatase CobN: cobN (NNL22_18550).
- Coproporphyrin III => Fe-coproporphyrin III. Fe-coproporphyrin III + 2 H+ <=> Coproporphyrin III + Fe2+ (R11329, EC 4.99.1.9). Catalysed by protoporphyrin/coproporphyrin ferrochelatase: hemH.
- Siroheme => 12,18-Didecarboxysiroheme. Siroheme <=> 12,18-Didecarboxysiroheme + 2 CO2 (R12000, EC 4.1.1.111). Catalysed by siroheme decarboxylase: NNL22_03895, NNL22_03900, NNL22_03905, NNL22_03910.
- Cob(I)yrinate a,c diamide => Adenosyl cobyrinate a,c diamide. Cob(I)yrinate a,c diamide + ATP <=> Adenosyl cobyrinate a,c diamide + Triphosphate (R05220, EC 2.5.1.17). Catalysed by cob(I)alamin adenosyltransferase: cobO.
- Uroporphyrinogen I => Coproporphyrinogen I. Uroporphyrinogen I <=> Coproporphyrinogen I + 4 CO2 (R04972, EC 4.1.1.37). Catalysed by uroporphyrinogen decarboxylase: hemE.
- Fe2+ => Fe3+. Oxygen + 4 Fe2+ + 4 H+ <=> 4 Fe3+ + 2 H2O (R00078, EC 1.16.3.1). Catalysed by bacterioferritin: bfr (NNL22_02535), bfr (NNL22_02540).
- Heme => Heme O. Heme + H2O + trans,trans-Farnesyl diphosphate <=> Heme O + Diphosphate (R07411, EC 2.5.1.141). Catalysed by heme o synthase: cyoE (NNL22_00235).
- Heme O => Heme A. Heme O + H2O + 2 Acceptor <=> Heme A + 2 Reduced acceptor (R07412, EC 1.17.99.9). Catalysed by heme a synthase: NNL22_00230.
- Heme => Biliverdin-IX-delta + Fe2+. Heme + 3 Reduced acceptor + 3 Oxygen <=> Biliverdin-IX-delta + CO + Fe2+ + 3 Acceptor + 3 H2O (R11816, EC 1.14.99.58). Catalysed by heme oxygenase (biliverdin-IX-beta and delta-forming): NNL22_17645.
- Heme => Biliverdin-IX-beta + Fe2+. Heme + 3 Reduced acceptor + 3 Oxygen <=> Biliverdin-IX-beta + CO + Fe2+ + 3 Acceptor + 3 H2O (R11817, EC 1.14.99.58). Catalysed by heme oxygenase (biliverdin-IX-beta and delta-forming): NNL22_17645.
- Dihydro-heme d1 => Heme d1. Dihydro-heme d1 + Acceptor <=> Heme d1 + Reduced acceptor (R12698). Catalysed by dihydro-heme d1 dehydrogenase: NNL22_03880.
- Cob(I)alamin => Cobamide coenzyme. ATP + Cob(I)alamin <=> Triphosphate + Cobamide coenzyme (R01492, EC 2.5.1.17). Catalysed by cob(I)alamin adenosyltransferase: cobO.
- Cobinamide => Adenosyl cobinamide. ATP + Cobinamide <=> Triphosphate + Adenosyl cobinamide (R07268, EC 2.5.1.17). Catalysed by cob(I)alamin adenosyltransferase: cobO.

## Compounds on the reference map, across all species
L-Glutamate; Heme; Glycine; L-Threonine; Cobamide coenzyme; 5-Aminolevulinate; Bilirubin; Biliverdin; Cytochrome c; Cob(II)alamin; Siroheme; Cob(I)alamin; Porphobilinogen; Aquacob(III)alamin; Hydroxymethylbilane; Uroporphyrinogen III; Protoporphyrinogen IX; Hemoglobin; Chlorophyllide; Protoporphyrin; Precorrin 2; Uroporphyrin III; 4,5-Dioxopentanoate; Cyanocobalamin; Protochlorophyllide; L-Glutamyl-tRNA(Glu); Transferrin[Fe(II)]2; Dimethylbenzimidazole; Transferrin[Fe(III)]2; (R)-1-Aminopropan-2-ol; Coproporphyrinogen III; Aminoimidazole ribotide; Magnesium protoporphyrin; (S)-4-Amino-5-oxopentanoate; D-1-Aminopropan-2-ol O-phosphate; Magnesium protoporphyrin monomethyl ester; N1-(5-Phospho-alpha-D-ribosyl)-5,6-dimethylbenzimidazole; Chlorophyll a; Chlorophyll b; Uroporphyrinogen I; Uroporphyrin I; Coproporphyrinogen I; Coproporphyrin I; Coproporphyrin III; Precorrin 3A; Cobyrinate; Cobinamide; alpha-Ribazole; Coenzyme F430; Sirohydrochlorin; Apoferritin; Apotransferrin; Oxyhemoglobin; Myoglobin; Cytochrome a; Catalase; Peroxidase; (3Z)-Phycocyanobilin; Bilirubin beta-diglucuronide; L-Urobilinogen; I-Urobilinogen; D-Urobilinogen; L-Urobilin; Urobilin; D-Urobilin; Pheophytin a; Bacteriopheophytin; (3Z)-Phycoerythrobilin; (3Z)-Phytochromobilin; Precorrin 6Y; Precorrin 6X; Hydrogenobyrinate; Precorrin 3B; Precorrin 4; Precorrin 8X; Precorrin 5; Hydrogenobyrinate a,c diamide; Cob(II)yrinate a,c diamide; Cob(I)yrinate a,c diamide; Adenosyl cobyrinate a,c diamide; Adenosyl cobyrinate hexaamide; Adenosyl cobinamide; Adenosyl cobinamide phosphate; Adenosine-GDP-cobinamide; Bacteriochlorophyll a; Bacteriochlorophyll b; Cobalt-sirohydrochlorin; Cobalt-precorrin 4; Cobalt-precorrin 6; Cobalt-dihydro-precorrin 6; Cobalt-precorrin 8; 15,16-Dihydrobiliverdin; 13(1)-Hydroxy-magnesium-protoporphyrin IX 13-monomethyl ester; 13(1)-Oxo-magnesium-protoporphyrin IX 13-monomethyl ester; Divinylprotochlorophyllide; Divinyl chlorophyllide a; Divinylchlorophyll a; Zn-Bacteriochlorophyll a; L-Threonine O-3-phosphate; Fe2+; Fe3+; Heme A; Heme O; Cobalt-precorrin 5A; Cobalt-precorrin 5B; Cobalt-precorrin 7; 7(1)-Hydroxychlorophyllide a; Chlorophyllide b; Cobalt-factor III; Pheophorbide a; Red chlorophyll catabolite; Pyropheophorbide a; Primary fluorescent chlorophyll catabolite; 7(1)-Hydroxychlorophyll a; 3-Vinylbacteriochlorophyllide a; 3-Hydroxyethylbacteriochlorophyllide a; 3-Hydroxyethylchlorophyllide a; Bacteriochlorophyllide a; Bacteriochlorophyllide b; 8-Ethyl-12-methyl-3-vinylbacteriochlorophyllide d; Bacteriochlorophyllide d; Bacteriochlorophyllide c; Bacteriochlorophyll d; Bacteriochlorophyll c; Ferritin; 5-Oxo-delta-bilirubin; Geranylgeranyl bacteriochlorophyllide a; Fe-coproporphyrin III; 8,12-Diethyl-3-vinylbacteriochlorophyllide d; 12-Ethyl-8-propyl-3-vinylbacteriochlorophyllide d; 12-Ethyl-8-isobutyl-3-vinylbacteriochlorophyllide d; 8-Ethyl-12-methylbacteriochlorophyllide d; 8,12-Diethylbacteriochlorophyllide d; 12-Ethyl-8-propylbacteriochlorophyllide d; 12-Ethyl-8-isobutylbacteriochlorophyllide d; Geranylgeranyl bacteriochlorophyllide b; Nickel-sirohydrochlorin; Nickel-sirohydrochlorin a,c-diamide; 15,17(3)-Seco-F430-17(3)-acid; Bacteriochlorophyllide e; Biliverdin-IX-delta; Biliverdin-IX-beta; 5-Hydroxybenzimidazole; 12,18-Didecarboxysiroheme; Dihydro-heme d1; Heme d1; 5-Methoxybenzimidazole; 5-Methoxy-6-methylbenzimidazole

## Modules complete in this genome
- Cobalamin biosynthesis, cobyrinate a,c-diamide => cobalamin (M00122)

## Related pathways
- Purine metabolism; Alanine, aspartate and glutamate metabolism; Glycine, serine and threonine metabolism; Riboflavin metabolism
